Proteasome - Drosophila mojavensis
KEGG pathway dmo03050
Organism: Drosophila mojavensis (Eukaryotes > Animals > Insects > Diptera)
Derived from the reference map by orthology, which does not show that the pathway is active here.
Class: Genetic Information Processing > Folding, sorting and degradation

Genes
* Dmoj_GI13097: uncharacterized protein [K03033]
* Dmoj_GI10690: uncharacterized protein [K06693]
* Dmoj_GI10109: uncharacterized protein [K03035]
* Dmoj_GI18748: uncharacterized protein [K03036]
* Dmoj_GI10792: uncharacterized protein [K03037]
* Dmoj_GI21325: uncharacterized protein [K03038]
* Dmoj_GI22402: uncharacterized protein [K03039]
* Dmoj_GI15638: uncharacterized protein [K03030]
* Dmoj_GI11363: uncharacterized protein [K03031]
* Dmoj_GI16550: uncharacterized protein [K03031]
* Dmoj_GI14386: uncharacterized protein [K10881]
* Dmoj_GI13465: uncharacterized protein [K03029]
* Dmoj_GI11652: uncharacterized protein [K03028]
* Dmoj_GI10395: uncharacterized protein [K03032]
* Dmoj_GI18444: uncharacterized protein, isoform
* Dmoj_GI27046: uncharacterized protein [K03061]
* Dmoj_GI22277: uncharacterized protein [K03062]
* Dmoj_GI10644: uncharacterized protein [K03066]
* Dmoj_GI14329: uncharacterized protein [K03066]
* Dmoj_GI16424: uncharacterized protein [K03064]
* Dmoj_GI23296: uncharacterized protein [K03064]
* Dmoj_GI10364: uncharacterized protein, isoform
* Dmoj_GI21710: uncharacterized protein [K03063]
* Dmoj_GI24873: uncharacterized protein [K03063]
* Dmoj_GI15909: uncharacterized protein [K06698]
* Dmoj_GI16051: uncharacterized protein [K02730; EC 3.4.25.1]
* Dmoj_GI19734: uncharacterized protein [K02730; EC 3.4.25.1]
* Dmoj_GI21618: uncharacterized protein [K02726; EC 3.4.25.1]
* Dmoj_GI24829: uncharacterized protein [K02726; EC 3.4.25.1]
* Dmoj_GI21067: uncharacterized protein [K02728; EC 3.4.25.1]
* Dmoj_GI11210: uncharacterized protein [K02731; EC 3.4.25.1]
* Dmoj_GI18257: uncharacterized protein, isoform
* Dmoj_GI18902: uncharacterized protein [K02731; EC 3.4.25.1]
* Dmoj_GI18573: uncharacterized protein [K02729; EC 3.4.25.1]
* Dmoj_GI17321: uncharacterized protein [K02725; EC 3.4.25.1]
* Dmoj_GI18287: uncharacterized protein [K02725; EC 3.4.25.1]
* Dmoj_GI21349: uncharacterized protein [K02725; EC 3.4.25.1]
* Dmoj_GI20743: uncharacterized protein [K02727; EC 3.4.25.1]
* Dmoj_GI19318: uncharacterized protein [K02738; EC 3.4.25.1]
* Dmoj_GI20414: uncharacterized protein [K02738; EC 3.4.25.1]
* Dmoj_GI11352: uncharacterized protein [K02739; EC 3.4.25.1]
* Dmoj_GI12054: uncharacterized protein [K02739; EC 3.4.25.1]
* Dmoj_GI15360: uncharacterized protein [K02739; EC 3.4.25.1]
* Dmoj_GI10178: uncharacterized protein [K02735; EC 3.4.25.1]
* Dmoj_GI22558: uncharacterized protein [K02735; EC 3.4.25.1]
* Dmoj_GI17050: uncharacterized protein [K02734; EC 3.4.25.1]
* Dmoj_GI17867: uncharacterized protein, isoform
* Dmoj_GI17870: uncharacterized protein [K02734; EC 3.4.25.1]
* Dmoj_GI10892: uncharacterized protein [K02737; EC 3.4.25.1]
* Dmoj_GI18886: uncharacterized protein [K02737; EC 3.4.25.1]
* Dmoj_GI21121: uncharacterized protein [K02737; EC 3.4.25.1]
* Dmoj_GI16713: uncharacterized protein [K02732; EC 3.4.25.1]
* Dmoj_GI21700: uncharacterized protein [K02732; EC 3.4.25.1]
* Dmoj_GI10207: uncharacterized protein [K02736; EC 3.4.25.1]
* Dmoj_GI10953: uncharacterized protein [K02736; EC 3.4.25.1]
* Dmoj_GI15589: uncharacterized protein [K06700]
* Dmoj_GI19589: uncharacterized protein, isoform
* Dmoj_GI17923: uncharacterized protein [K11599]
* Dmoj_GI21382: uncharacterized protein [K11599]
* Dmoj_GI26002: uncharacterized protein, isoform
